# Protein homeostasis > ubiquitin-proteasome system > N-degron pathways > Arg/N-degron pathway > N-terminal modification

Organism: Prasinoderma coloniale
Source: MapMan bin assignment (PLAZA 5.0)

Protein homeostasis > ubiquitin-proteasome system > N-degron pathways > Arg/N-degron pathway > N-terminal modification > cysteine oxidase (PCO) (1):
PRCOL_00001725

Protein homeostasis > ubiquitin-proteasome system > N-degron pathways > Arg/N-degron pathway > N-terminal modification > arginyl-tRNA-protein transferase (ATE) (1):
PRCOL_00002395

Identifier: 19.2.1.2.1
Parent bin: Protein homeostasis > ubiquitin-proteasome system > N-degron pathways > Arg/N-degron pathway
Child terms with annotated genes: Protein homeostasis > ubiquitin-proteasome system > N-degron pathways > Arg/N-degron pathway > N-terminal modification > cysteine oxidase (PCO) (1); Protein homeostasis > ubiquitin-proteasome system > N-degron pathways > Arg/N-degron pathway > N-terminal modification > arginyl-tRNA-protein transferase (ATE) (1)
